A KEGG organism pathway
Organism: Streptomyces chartreusis (Prokaryotes > Bacteria > Actinomycetota > Streptomyces)
The steps and any description are KEGG's general ones. This genome's genes are matched to them by orthology.

[Reactions]
2-Oxo-3-hydroxy-4-phosphobutanoate <=> O-Phospho-4-hydroxy-L-threonine. O-Phospho-4-hydroxy-L-threonine + 2-Oxoglutarate <=> 2-Oxo-3-hydroxy-4-phosphobutanoate + L-Glutamate (R05085, EC 2.6.1.52). Catalysed by phosphoserine aminotransferase: serC (CP983_23850).
Pyridoxine phosphate => Pyridoxal phosphate. Pyridoxine phosphate + Oxygen <=> Hydrogen peroxide + Pyridoxal phosphate (R00278, EC 1.4.3.5). Catalysed by pyridoxamine 5'-phosphate oxidase: pdxH (CP983_23925), CP983_24165.
D-Ribose 5-phosphate + D-Glyceraldehyde 3-phosphate + L-Glutamine => Pyridoxal phosphate. D-Ribose 5-phosphate + D-Glyceraldehyde 3-phosphate + L-Glutamine <=> Pyridoxal phosphate + L-Glutamate + 3 H2O + Orthophosphate (R10089, EC 4.3.3.6). Catalysed by pyridoxal 5'-phosphate synthase pdxS subunit: pdxS (CP983_35580); pyridoxal 5'-phosphate synthase pdxT subunit: pdxT (CP983_35585).
O-Phospho-4-hydroxy-L-threonine => 4-Hydroxy-L-threonine. O-Phospho-4-hydroxy-L-threonine + H2O <=> 4-Hydroxy-L-threonine + Orthophosphate (R05086, EC 4.2.3.1). Catalysed by threonine synthase: CP983_13980, CP983_23510.
Pyridoxine <=> Pyridoxal. Pyridoxine + NADP+ <=> Pyridoxal + NADPH + H+ (R01708, EC 1.1.1.65). Catalysed by pyridoxine 4-dehydrogenase: CP983_39110, CP983_40725, CP983_23570.
Pyridoxine <=> Pyridoxal. Pyridoxine + Oxygen <=> Pyridoxal + Hydrogen peroxide (R01711, EC 1.4.3.5). Catalysed by pyridoxamine 5'-phosphate oxidase: pdxH, CP983_24165.
Pyridoxamine phosphate => Pyridoxal phosphate. Pyridoxamine phosphate + H2O + Oxygen <=> Pyridoxal phosphate + Ammonia + Hydrogen peroxide (R00277, EC 1.4.3.5). Catalysed by pyridoxamine 5'-phosphate oxidase: pdxH, CP983_24165.
Pyridoxamine <=> Pyridoxal. Pyridoxamine + H2O + Oxygen <=> Pyridoxal + Ammonia + Hydrogen peroxide (R01710, EC 1.4.3.5). Catalysed by pyridoxamine 5'-phosphate oxidase: pdxH, CP983_24165.

This pathway is Vitamin B6 metabolism - Streptomyces chartreusis.
KEGG pathway scha00750
Class: Metabolism > Metabolism of cofactors and vitamins

[Modules complete in this genome]
Pyridoxal phosphate biosynthesis, R5P + glyceraldehyde-3P + glutamine => pyridoxal-P (M00916)
